Cell cycle organisation > cell cycle control > cyclin-dependent regulation > cyclin activities > cyclin (CYCC)
Anthoceros agrestis, MapMan bin assignment (PLAZA 5.0)

Identifier: 13.1.1.1.3
Parent bin: Cell cycle organisation > cell cycle control > cyclin-dependent regulation > cyclin activities

Genes assigned to this bin (1):
- AagrBONN_evm.TU.Sc2ySwM_344.4413
